AGORA2 Microbacterium paraoxydans 77MFTsu3 2: genome-scale metabolic model of Microbacterium paraoxydans 77MFTsu3 2 (version 2.01)
AGORA2 reconstructs the metabolism of human-associated microbes: drafts from KBase/ModelSEED refined with the DEMETER pipeline (Heinken et al. 2023, PMID 36658342).

The model has 1331 reactions, 1178 metabolites and 861 genes. Metabolites by compartment: cytoplasm 1043, extracellular 135.
Reactions are grouped by the subsystem they have in other AGORA2 strains.

Subsystems (reactions, genes):
- Transport, extracellular: 151, 109
- Exchange/demand reaction: 147, 108
- Glycerophospholipid metabolism: 127, 18
- Fatty acid synthesis: 127, 22
- Nucleotide interconversion: 61, 44
- Cell wall biosynthesis: 48, 21
- Valine, leucine, and isoleucine metabolism: 38, 34
- Glycolysis/gluconeogenesis: 34, 39
- Folate metabolism: 30, 28
- Pentose phosphate pathway: 26, 21
- Citric acid cycle: 21, 19
- Fructose and mannose metabolism: 21, 15
- Ubiquinone and other terpenoid-quinone biosynthesis: 20, 13
- Arginine and proline metabolism: 19, 18
- Methionine and cysteine metabolism: 19, 25
- NAD metabolism: 19, 18
- Peptide metabolism: 18, 5
- Glycine, serine, alanine, and threonine metabolism: 17, 22
- Histidine metabolism: 17, 18
- Terpenoid backbone biosynthesis: 16, 9
- Vitamin B2 metabolism: 15, 13
- Respiration: 15, 24
- Starch and sucrose metabolism: 14, 16
- Tryptophan metabolism: 13, 16
- Pyruvate metabolism: 13, 14
- Aminosugar metabolism: 13, 15
- Phenylalanine metabolism: 13, 18
- Propanoate metabolism: 12, 19
- Purine catabolism: 12, 11
- Pyrimidine catabolism: 12, 10
- Vitamin B6 metabolism: 11, 11
- Vitamin B12 metabolism: 11, 7
- Purine synthesis: 11, 12
- CoA synthesis: 10, 9
- Inositol phosphate metabolism: 10, 7
- Pyrimidine synthesis: 10, 12
- Pentose and glucuronate interconversions: 9, 12
- Alanine and aspartate metabolism: 9, 12
- Heme synthesis: 9, 11
- Tyrosine metabolism: 8, 15
- Lysine metabolism: 8, 8
- Glutamate metabolism: 8, 11
- Fatty acid oxidation: 8, 6
- Urea cycle: 8, 9
- Galactose metabolism: 8, 17
- Butanoate metabolism: 7, 7
- Plant polysaccharide degradation: 6, 7
- Glyoxylate and dicarboxylate metabolism: 6, 3
- Unassigned: 5, 5
- Beta-alanine metabolism: 4, 3
- Glutathione metabolism: 4, 6
- Nucleotide salvage pathway: 4, 5
- Thiamine metabolism: 4, 6
- Cholesterol metabolism: 3, 2
- Lipopolysaccharide biosynthesis: 3, 4
- Selenoamino acid metabolism: 3, 4
- ROS detoxification: 3, 4
- Nitrogen metabolism: 2, 1
- Oxidative phosphorylation: 2, 5
- Ascorbate and aldarate metabolism: 2, 2
- Drug metabolism: 2, 2
- Others: 2, 2
- Nucleotide sugar metabolism: 2, 2
- tRNA Charging: 2, 2
- Miscellaneous: 2, 2
- Squalene and cholesterol synthesis: 2, 2
- Bile acid synthesis: 2, 4
- Sulfur metabolism: 2, 7
- Methane metabolism: 1, 1
- Biotin metabolism: 1, 1
- Heparan sulfate degradation: 1, 7
- Tetrahydrobiopterin metabolism: 1, 1
- Biosynthesis of siderophore group nonribosomal peptides: 1, 2
- O-glycan degradation: 1, 5
- Benzoate degradation: 1, 2
- Vitamin A metabolism: 1, 3
- Lipoate metabolism: 1, 1
- CoA catabolism: 1, 1
- Reactions with no subsystem: 1, 0

Biomass reaction biomass506: 0.0030965 10-Formyltetrahydrofolate + 0.0030965 2-Demethylmenaquinone 8 + 0.0030965 5-Methyltetrahydrofolate + 0.0030965 acyl carrier protein + 0.025011 Peptidoglycan polymer (n subunits) + 0.0030965 Adenosylcobalamin + 0.42793 L-alanine + 0.0030965 S-Adenosyl-L-methionine + 0.2467 L-arginine + 0.20083 L-asparagine + 0.20083 L-aspartate + 40.1102 ATP + 0.0030965 calcium(2+) + 0.0030965 Chloride + 0.010648 cardiolipin (tetraoctadecanoyl, n-C18:0) + 0.010648 cardiolipin (14-methyl-hexadecanoyl, anteiso-C17) + 0.010648 cardiolipin (15-methyl-hexadecanoyl, iso-C17) + 0.0030965 Coenzyme A + 0.0030965 Co2+ + 0.084104 CTP + 0.0030965 Cu2+ + 0.076146 L-cysteine + 0.0097667 dATP + 0.022268 dCTP + 0.022268 dGTP + DNA replication + 0.0097667 dTTP + 0.0030965 Flavin adenine dinucleotide oxidized + 0.0030965 Fe2+ + 0.0030965 Fe3+ + 0.21909 L-glutamine + 0.21909 L-glutamate + 0.50987 Glycine + 0.001806 glycerol teichoic acid (n=45), linked, unsubstituted + 0.001806 glycerol teichoic acid (n=45), linked, D-ala substituted + 0.001806 glycerol teichoic acid (n=45), linked, glucose substituted + 0.0030965 Reduced glutathione + 0.13541 GTP + 35.5403 Water + 0.079264 L-histidine + 0.2418 L-isoleucine + 0.0030965 potassium + 0.37539 L-leucine + 0.28544 L-lysine + 0.1278 L-methionine + 0.0030965 magnesium + 0.0030965 Mn2+ + 0.0030965 Menaquinone 8 + 0.0030965 Nicotinamide adenine dinucleotide + 0.0030965 Nicotinamide adenine dinucleotide phosphate + 0.010648 phosphatidylethanolamine (dioctadecanoyl, n-C18:0) + 0.010648 Phosphatidylethanolamine (14-methyl-hexadecanoyl, anteiso-C17) + 0.010648 Phosphatidylethanolamine (15-methyl-hexadecanoyl, iso-C17) + 0.010648 Phosphatidylglycerol (dioctadecanoyl, n-C18:0) + 0.010648 Phosphatidylglycerol (14-methyl-hexadecanoyl, anteiso-C17) + 0.010648 Phosphatidylglycerol (15-methyl-hexadecanoyl, iso-C17) + 0.15452 L-phenylalanine + 0.0030965 Protoheme + 0.18435 L-proline + Protein biosynthesis + 0.0030965 Putrescine + 0.0030965 Pyridoxal 5-phosphate + 0.0030965 Ubiquinone-8 + 0.0030965 Riboflavin + RNA transcription + 0.17946 L-serine + 0.0030965 Siroheme + 0.0030965 sulfate + 0.0030965 Spermidine + 0.001885 minor teichoic acid (acetylgalactosamine glucose phosphate, n=30) + 0.0030965 5,6,7,8-Tetrahydrofolate + 0.0030965 Thiamine diphosphate + 0.21107 L-threonine + 0.047202 L-tryptophan + 0.12068 L-tyrosine + 0.025011 Undecaprenyl diphosphate + 0.001806 UDP-D-glucuronate + 0.090832 UTP + 0.35223 L-valine + 0.0030965 Zinc => 0.025011 Peptidoglycan polymer (n-1 subunits) + 40 ADP + 0.0030965 apoprotein + Produced biomass + 0.0030965 Cobinamide + 0.0030965 5,6-Dimethylbenzimidazole + 40 proton + 39.9969 hydrogenphosphate + 0.48459 Diphosphate